Organism: Paraphaeosphaeria sporulosa. Proteins placed by automatic annotation (unreviewed entries).

Member: molybdopterin-synthase adenylyltransferase (EC 2.7.7.80); molybdopterin synthase sulfurtransferase (EC 2.8.1.11). Genes: uba4 (CC84DRAFT_1179922, A0A177C1T2)
  [molybdopterin-synthase sulfur-carrier protein]-C-terminal Gly-Gly + ATP + H(+) = [molybdopterin-synthase sulfur-carrier protein]-C-terminal Gly-Gly-AMP + diphosphate [RHEA:43616]
  [molybdopterin-synthase sulfur-carrier protein]-C-terminal Gly-Gly-AMP + S-sulfanyl-L-cysteinyl-[cysteine desulfurase] + AH2 = [molybdopterin-synthase sulfur-carrier protein]-C-terminal-Gly-aminoethanethioate + L-cysteinyl-[cysteine desulfurase] + A + AMP + 2 H(+) [RHEA:48612]
Member: tRNA carboxymethyluridine synthase (EC 2.3.1.311). Genes: CC84DRAFT_720376 (A0A177CCK0)
  uridine(34) in tRNA + acetyl-CoA + S-adenosyl-L-methionine + H2O = 5-(carboxymethyl)uridine(34) in tRNA + 5'-deoxyadenosine + L-methionine + CoA + 2 H(+) [RHEA:61020]
Other members. Genes: NCS2 (CC84DRAFT_1105571, A0A177BUV9), CC84DRAFT_1143610 (A0A177CK63), URM1 (CC84DRAFT_1160744, A0A177CQY5), CC84DRAFT_1183906 (A0A177CRW4), CC84DRAFT_1160944 (A0A177CT14), CC84DRAFT_1161368 (A0A177CUI1), CC84DRAFT_1113350 (A0A177CV69), NCS6 (CC84DRAFT_1079526, A0A177CX26)

Pathway: 5-methoxycarbonylmethyl-2-thiouridine-tRNA biosynthesis (trna modification) in Paraphaeosphaeria sporulosa.
